Protoporphyrin-IX biosynthesis in Pseudothauera lacus

Class: Porphyrin-containing compound metabolism. Proteins placed by automatic annotation (unreviewed entries).

Sub-pathway: 5-aminolevulinate from L-glutamyl-tRNA(Glu)
Step 1 of 2: glutamyl-tRNA reductase (EC 1.2.1.70). Genes: hemA (C8261_03940, A0A2T4IHE2)
  (S)-4-amino-5-oxopentanoate + tRNA(Glu) + NADP(+) = L-glutamyl-tRNA(Glu) + NADPH + H(+) [RHEA:12344]
Step 2 of 2: glutamate-1-semialdehyde 2,1-aminomutase (EC 5.4.3.8). Genes: hemL (C8261_07525, A0A2T4IFV5)
  (S)-4-amino-5-oxopentanoate = 5-aminolevulinate [RHEA:14265]

Sub-pathway: coproporphyrinogen-III from 5-aminolevulinate
Step 1 of 4: porphobilinogen synthase (EC 4.2.1.24). Genes: C8261_11080 (A0A2T4IEI9)
  2 5-aminolevulinate = porphobilinogen + 2 H2O + H(+) [RHEA:24064]
Step 2 of 4: hydroxymethylbilane synthase (EC 2.5.1.61). Genes: hemC (C8261_04035, A0A2T4IHE6)
  4 porphobilinogen + H2O = hydroxymethylbilane + 4 NH4(+) [RHEA:13185]
Step 3 of 4: uroporphyrinogen-III synthase (EC 4.2.1.75). Genes: C8261_04040 (A0A2T4IHF0)
  hydroxymethylbilane = uroporphyrinogen III + H2O [RHEA:18965]
Step 4 of 4: uroporphyrinogen decarboxylase (EC 4.1.1.37). Genes: hemE (C8261_02195, A0A2T4IIB3)
  uroporphyrinogen III + 4 H(+) = coproporphyrinogen III + 4 CO2 [RHEA:19865]

Sub-pathway: protoporphyrinogen-IX from coproporphyrinogen-III (AdoMet route)
Step 1 of 1: coproporphyrinogen dehydrogenase (EC 1.3.98.3). Genes: hemN (C8261_04270, A0A2T4IHK6)
  coproporphyrinogen III + 2 S-adenosyl-L-methionine = protoporphyrinogen IX + 2 5'-deoxyadenosine + 2 L-methionine + 2 CO2 [RHEA:15425]

Sub-pathway: protoporphyrinogen-IX from coproporphyrinogen-III (O2 route)
Step 1 of 1: coproporphyrinogen oxidase (EC 1.3.3.3). Genes: hemF (C8261_04055, A0A2T4IHE7)
  coproporphyrinogen III + O2 + 2 H(+) = protoporphyrinogen IX + 2 CO2 + 2 H2O [RHEA:18257]

Sub-pathway: protoporphyrin-IX from protoporphyrinogen-IX
Step 1 of 1. Genes: C8261_07410 (A0A2T4IFS8)
  protoporphyrinogen IX + 3 A = protoporphyrin IX + 3 AH2 [RHEA:62000]
